Organism: Lolium perenne

Inferred computationally, by protein orthology, from the curated rice pathway; names of forms and residue numbers follow that pathway's proteins.

Steps:

Step 1: sucrose+sucrose->1-kestotriose+beta-D-glucose
2 Suc -> 1-kestotriose + beta-D-glucose
Takes place in: cytosol
Catalysed by: beta-fructofuranosidase, sucrose 1F-fructosyltransferase activity (EC 2.4.1.99)
Where:
  Suc = sucrose
  1-kestotriose = 1-kestose
  beta-D-glucose = D-glucopyranose
  beta-fructofuranosidase = any of Homologues of glycosyl hydrolases (LOC_OS02G01590.1), KYUSg_chr2.44480
  Homologues of glycosyl hydrolases (LOC_OS02G01590.1) = any of KYUSg_chr6.32707, LOC127308972

Genes (3): KYUSg_chr2.44480, KYUSg_chr6.32707, LOC127308972

These steps make up the pathway: Fructan biosynthesis
Plant Reactome R-LPR-1119360; GO: fructan biosynthetic process (GO:0010146)

Part of: Carbohydrate metabolism